Organism: Pseudidiomarina planktonica. Proteins placed by automatic annotation (unreviewed entries).

Sub-pathway: pyridoxine 5'-phosphate from D-erythrose 4-phosphate
Step 2 of 5: 4-phosphoerythronate dehydrogenase (EC 1.1.1.290). Genes: pdxB (SAMN06297229_0821, A0A1Y6EKM2)
  4-phospho-D-erythronate + NAD(+) = (R)-3-hydroxy-2-oxo-4-phosphooxybutanoate + NADH + H(+) [RHEA:18829]
Step 3 of 5: phosphoserine transaminase (EC 2.6.1.52). Genes: serC (SAMN06297229_1246, A0A1Y6EWL7)
  O-phospho-L-serine + 2-oxoglutarate = 3-phosphooxypyruvate + L-glutamate [RHEA:14329]
  4-(phosphooxy)-L-threonine + 2-oxoglutarate = (R)-3-hydroxy-2-oxo-4-phosphooxybutanoate + L-glutamate [RHEA:16573]
Step 4 of 5: 4-hydroxythreonine-4-phosphate dehydrogenase (EC 1.1.1.262). Genes: pdxA (SAMN06297229_2089, A0A1Y6FZ26)
  4-(phosphooxy)-L-threonine + NAD(+) = 3-amino-2-oxopropyl phosphate + CO2 + NADH [RHEA:32275]
Step 5 of 5: pyridoxine 5'-phosphate synthase (EC 2.6.99.2). Genes: pdxJ (SAMN06297229_1070, A0A1Y6EWM0)
  3-amino-2-oxopropyl phosphate + 1-deoxy-D-xylulose 5-phosphate = pyridoxine 5'-phosphate + phosphate + 2 H2O + H(+) [RHEA:15265]

Pathway: pyridoxine 5'-phosphate biosynthesis (cofactor biosynthesis) in Pseudidiomarina planktonica.
